A KEGG organism pathway
Organism: Temnothorax nylanderi (Eukaryotes > Animals > Insects > Hymenoptera)
The steps and any description are KEGG's general ones. This genome's genes are matched to them by orthology.
Only part of this genome's gene assignments is listed here.

Reactions:
- 3-Hydroxypropionyl-CoA => 3-Hydroxypropanoate. 3-Hydroxypropanoate + CoA <=> 3-Hydroxypropionyl-CoA + H2O (R03158, EC 3.1.2.4). Catalysed by 3-hydroxyisobutyryl-CoA hydrolase: Hibch (139774995).
- 3-Oxopropanoate => Acetyl-CoA. 3-Oxopropanoate + CoA + NAD+ <=> Acetyl-CoA + CO2 + NADH + H+ (R00705, EC 1.2.1.18, 1.2.1.27). Catalysed by malonate-semialdehyde dehydrogenase (acetylating) / methylmalonate-semialdehyde dehydrogenase: 139773638.
- 3-Oxopropanoate => Acetyl-CoA. 3-Oxopropanoate + CoA + NADP+ <=> Acetyl-CoA + CO2 + NADPH + H+ (R00706, EC 1.2.1.18). Catalysed by malonate-semialdehyde dehydrogenase (acetylating) / methylmalonate-semialdehyde dehydrogenase: 139773638.
- Propanoyl-CoA <=> Propionyladenylate. Propionyladenylate + CoA <=> AMP + Propanoyl-CoA (R00926, EC 6.2.1.1). Catalysed by acetyl-CoA synthetase: Accoas (139771752).
- Propionyladenylate <=> Propanoate. ATP + Propanoate <=> Diphosphate + Propionyladenylate (R01354, EC 6.2.1.1). Catalysed by acetyl-CoA synthetase: Accoas.
- Thiamin diphosphate + 2-Oxobutanoate => 2-(alpha-Hydroxypropyl)thiamine diphosphate. 2-Oxobutanoate + Thiamin diphosphate <=> 2-(alpha-Hydroxypropyl)thiamine diphosphate + CO2 (R10996, EC 1.2.4.4). Catalysed by 2-oxoisovalerate dehydrogenase E1 component subunit alpha: Bckdha (139777254).
- 2-(alpha-Hydroxypropyl)thiamine diphosphate + Enzyme N6-(lipoyl)lysine <=> Enzyme N6-(S-propyldihydrolipoyl)lysine + Thiamin diphosphate (R10997, EC 1.2.4.4). Catalysed by 2-oxoisovalerate dehydrogenase E1 component subunit alpha: Bckdha.
- Enzyme N6-(dihydrolipoyl)lysine => Enzyme N6-(lipoyl)lysine. Enzyme N6-(dihydrolipoyl)lysine + NAD+ <=> Enzyme N6-(lipoyl)lysine + NADH + H+ (R07618, EC 1.8.1.4). Catalysed by dihydrolipoyl dehydrogenase: 139786664.
- Acetyl-CoA => Malonyl-CoA. ATP + Acetyl-CoA + HCO3- <=> ADP + Orthophosphate + Malonyl-CoA (R00742, EC 6.4.1.2). Catalysed by acetyl-CoA carboxylase / biotin carboxylase 1: Acc (139768614).
- (S)-Methylmalonate semialdehyde => Propanoyl-CoA. (S)-Methylmalonate semialdehyde + CoA + NAD+ <=> Propanoyl-CoA + CO2 + NADH + H+ (R00935, EC 1.2.1.27). Catalysed by malonate-semialdehyde dehydrogenase (acetylating) / methylmalonate-semialdehyde dehydrogenase: 139773638.
- Succinate <=> Succinyl-CoA. GTP + Succinate + CoA <=> GDP + Orthophosphate + Succinyl-CoA (R00432, EC 6.2.1.4). Catalysed by succinyl-CoA synthetase alpha subunit: Scsalpha1 (139778855); succinyl-CoA synthetase beta subunit: 139777637, Scsbetaa (139784563).

This pathway is Propanoate metabolism - Temnothorax nylanderi.
KEGG pathway tny00640
Class: Metabolism > Carbohydrate metabolism
